Malonyl-CoA biosynthesis in Bacteroides caccae CL03T12C61

Class: Lipid metabolism. Proteins placed by automatic annotation (unreviewed entries).

Other members. Genes: HMPREF1061_04304 (I9PJI8), HMPREF1061_02473 (I9PTP8)
